Organism: Rattus norvegicus
EC: 5.4.2.3

Function:
Catalyzes the conversion of GlcNAc-6-P into GlcNAc-1-P during the synthesis of uridine diphosphate/UDP-GlcNAc, a sugar nucleotide critical to multiple glycosylation pathways including protein N- and O-glycosylation.

Reactions catalysed:
N-Acetyl-D-Glucosamine 6-Phosphate <=> N-Acetyl-glucosamine 1-phosphate

Enzyme or complex: Phosphoacetylglucosamine mutase (Pgm3, UniProt B2RYN0)